Organism: Alectura lathami. Proteins placed by automatic annotation (unreviewed entries).

Sub-pathway: 5-amino-1-(5-phospho-D-ribosyl)imidazole from N(2)-formyl-N(1)-(5-phospho-D-ribosyl)glycinamide
Step 2 of 2: phosphoribosylformylglycinamidine cyclo-ligase (EC 6.3.3.1); phosphoribosylamine--glycine ligase (EC 6.3.4.13); phosphoribosylglycinamide formyltransferase 1 (EC 2.1.2.2). Genes: Gart_0 (ALELAT_R04560, A0A7L0WUC2), Gart_1 (ALELAT_R09231, A0A7L0WUD2)
  2-formamido-N(1)-(5-O-phospho-beta-D-ribosyl)acetamidine + ATP = 5-amino-1-(5-phospho-beta-D-ribosyl)imidazole + ADP + phosphate + H(+) [RHEA:23032]
  5-phospho-beta-D-ribosylamine + glycine + ATP = N(1)-(5-phospho-beta-D-ribosyl)glycinamide + ADP + phosphate + H(+) [RHEA:17453]
  N(1)-(5-phospho-beta-D-ribosyl)glycinamide + (6R)-10-formyltetrahydrofolate = N(2)-formyl-N(1)-(5-phospho-beta-D-ribosyl)glycinamide + (6S)-5,6,7,8-tetrahydrofolate + H(+) [RHEA:15053]

Sub-pathway: 5-amino-1-(5-phospho-D-ribosyl)imidazole-4-carboxamide from 5-amino-1-(5-phospho-D-ribosyl)imidazole-4-carboxylate
Step 2 of 2: adenylosuccinate lyase (EC 4.3.2.2). Genes: Adsl (ALELAT_R00796, A0A7L0W2D0)
  (2S)-2-[5-amino-1-(5-phospho-beta-D-ribosyl)imidazole-4-carboxamido]succinate = 5-amino-1-(5-phospho-beta-D-ribosyl)imidazole-4-carboxamide + fumarate [RHEA:23920]
  N(6)-(1,2-dicarboxyethyl)-AMP = fumarate + AMP [RHEA:16853]

Sub-pathway: IMP from 5-formamido-1-(5-phospho-D-ribosyl)imidazole-4-carboxamide
Step 1 of 1: IMP cyclohydrolase (EC 3.5.4.10); phosphoribosylaminoimidazolecarboxamide formyltransferase (EC 2.1.2.3). Genes: Atic (ALELAT_R11431, A0A7L0WSZ2)
  IMP + H2O = 5-formamido-1-(5-phospho-D-ribosyl)imidazole-4-carboxamide [RHEA:18445]
  (6R)-10-formyltetrahydrofolate + 5-amino-1-(5-phospho-beta-D-ribosyl)imidazole-4-carboxamide = 5-formamido-1-(5-phospho-D-ribosyl)imidazole-4-carboxamide + (6S)-5,6,7,8-tetrahydrofolate [RHEA:22192]
  10-formyldihydrofolate + 5-amino-1-(5-phospho-beta-D-ribosyl)imidazole-4-carboxamide = 5-formamido-1-(5-phospho-D-ribosyl)imidazole-4-carboxamide + 7,8-dihydrofolate [RHEA:59144]

Not placed at a step:
Other members. Genes: Airc (ALELAT_R12804, A0A7L0W505)

Pathway: IMP biosynthesis via de novo pathway (purine metabolism) in Alectura lathami.
